Organism: Zostera marina
Source: MapMan bin assignment (PLAZA 5.0)

Genes assigned to this bin (1):
- Zosma05g09160

MapMan bin: Protein translocation > endoplasmic reticulum > co-translational insertion system > SRP (signal recognition particle) complex > component SRP14
Identifier: 23.3.1.1.4
Parent bin: Protein translocation > endoplasmic reticulum > co-translational insertion system > SRP (signal recognition particle) complex
